Organism: Cucumis sativus L.
Source: MapMan bin assignment (PLAZA 5.0)

Genes assigned to this bin (2):
- CsaV3_3G033120
- CsaV3_4G027180

MapMan bin: Protein modification > phosphorylation > TKL protein kinase superfamily > receptor-like protein kinase (RLCK-II)
Identifier: 18.4.1.33
Parent bin: Protein modification > phosphorylation > TKL protein kinase superfamily
